Organism: Glarea lozoyensis 74030. Proteins placed by automatic annotation (unreviewed entries).

Sub-pathway: D-glyceraldehyde 3-phosphate and beta-D-fructose 6-phosphate from D-ribose 5-phosphate and D-xylulose 5-phosphate (non-oxidative stage)
Step 2 of 3: transaldolase (EC 2.2.1.2). Genes: M7I_0397 (H0ED93)
  D-sedoheptulose 7-phosphate + D-glyceraldehyde 3-phosphate = D-erythrose 4-phosphate + beta-D-fructose 6-phosphate [RHEA:17053]

Sub-pathway: D-ribulose 5-phosphate from D-glucose 6-phosphate (oxidative stage)
Step 1 of 3: glucose-6-phosphate dehydrogenase (NADP(+)) (EC 1.1.1.49); glucose-6-phosphate dehydrogenase [NAD(P)(+)] (EC 1.1.1.363). Genes: M7I_0231 (H0ECT6)
  D-glucose 6-phosphate + NADP(+) = 6-phospho-D-glucono-1,5-lactone + NADPH + H(+) [RHEA:15841]
Step 2 of 3: 6-phosphogluconolactonase (EC 3.1.1.31). Genes: M7I_7908 (H0EYK3)
  6-phospho-D-glucono-1,5-lactone + H2O = 6-phospho-D-gluconate + H(+) [RHEA:12556]
Step 3 of 3: phosphogluconate dehydrogenase (NADP(+)-dependent, decarboxylating) (EC 1.1.1.44). Genes: M7I_1183 (H0EFB2)
  6-phospho-D-gluconate + NADP(+) = D-ribulose 5-phosphate + CO2 + NADPH [RHEA:10116]

Not placed at a step:
Other members. Genes: M7I_7930 (H0EYM4)

Pathway: pentose phosphate pathway (carbohydrate degradation) in Glarea lozoyensis 74030.
